Photosynthesis > photophosphorylation > photosystem II > PS-II complex > reaction center complex
Tripterygium wilfordii, MapMan bin assignment (PLAZA 5.0)

Identifier: 1.1.1.2.1
Parent bin: Photosynthesis > photophosphorylation > photosystem II > PS-II complex
Child terms with annotated genes: Photosynthesis > photophosphorylation > photosystem II > PS-II complex > reaction center complex > cytochrome b559 heterodimer (1)

Photosynthesis > photophosphorylation > photosystem II > PS-II complex > reaction center complex > cytochrome b559 heterodimer (1):
TWI34G0238
